Leading strand synthesis

Organism: Lathyrus sativus
Source: Plant Reactome R-LST-9675815

Inferred computationally, by protein orthology, from the curated rice pathway; names of forms and residue numbers follow that pathway's proteins.

Parent pathway: DNA strand Elongation

Steps in order:

Step 1: Binding of RFC
RNA primer:origin duplex:DNA primer + RFC heteropentamer → RFC heteropentamer:RNA primer:DNA primer:origin duplex
Compartment: nucleoplasm
Where:
  RNA primer:origin duplex:DNA primer = complex of DNA primer, RNA primer:origin duplex:DNA polymerase alpha:primase complex
  RNA primer:origin duplex:DNA polymerase alpha:primase complex = complex of RNA primer, origin of replication, DNA polymerase alpha:primase
  DNA polymerase alpha:primase = complex of gene-LATHSAT_LOCUS8787, gene-LATHSAT_LOCUS20272, gene-LATHSAT_LOCUS30441, Ghost homologue of POLA4
  RFC heteropentamer = complex of gene-LATHSAT_LOCUS27948, gene-LATHSAT_LOCUS20451, gene-LATHSAT_LOCUS20428, gene-LATHSAT_LOCUS16333, Homologues of RFC5
  Homologues of RFC5 = any of gene-LATHSAT_LOCUS3834, gene-LATHSAT_LOCUS2714
  RFC heteropentamer:RNA primer:DNA primer:origin duplex = complex of RFC heteropentamer, RNA primer:origin duplex:DNA primer
Follows, from another pathway: Synthesis of 20 nucelotide primer at origin (in DNA replication Initiation)
Next: step 2

Step 2: Formation of sliding clamp
RFC heteropentamer:RNA primer:DNA primer:origin duplex + PCNA homotrimer + ATP → ADP + RFC heteropentamer:RNA primer:DNA primer:origin duplex:PCNA homotrimer
Compartment: nucleoplasm
Where:
  PCNA homotrimer = complex of 3 gene-LATHSAT_LOCUS19040
  RFC heteropentamer:RNA primer:DNA primer:origin duplex:PCNA homotrimer = complex of RFC heteropentamer, RNA primer:origin duplex:DNA primer, PCNA homotrimer
Next: step 3

Step 3: Dissociation of RFC after sliding clamp formation
RFC heteropentamer:RNA primer:DNA primer:origin duplex:PCNA homotrimer → RFC heteropentamer + RNA primer:DNA primer:origin duplex:PCNA homotrimer
Compartment: nucleoplasm
Where:
  RNA primer:DNA primer:origin duplex:PCNA homotrimer = complex of RNA primer:origin duplex:DNA primer, PCNA homotrimer
Next: step 4

Step 4: Formation of Processive complex
RNA primer:DNA primer:origin duplex:PCNA homotrimer + DNA polymerase delta tetramer → Processive complex
Compartment: nucleoplasm
Where:
  DNA polymerase delta tetramer = complex of gene-LATHSAT_LOCUS20948, gene-LATHSAT_LOCUS12115, Homologues of POLD3, gene-LATHSAT_LOCUS30161
  Homologues of POLD3 = any of gene-LATHSAT_LOCUS3768, gene-LATHSAT_LOCUS4466
  Processive complex = complex of DNA polymerase delta tetramer, RNA primer:DNA primer:origin duplex:PCNA homotrimer
Leads on, in another pathway, to: Formation of Okazaki fragments (in Lagging strand synthesis)

Participating genes (15): gene-LATHSAT_LOCUS12115, gene-LATHSAT_LOCUS16333, gene-LATHSAT_LOCUS19040, gene-LATHSAT_LOCUS20272, gene-LATHSAT_LOCUS20428, gene-LATHSAT_LOCUS20451, gene-LATHSAT_LOCUS20948, gene-LATHSAT_LOCUS2714, gene-LATHSAT_LOCUS27948, gene-LATHSAT_LOCUS30161, gene-LATHSAT_LOCUS30441, gene-LATHSAT_LOCUS3768, gene-LATHSAT_LOCUS3834, gene-LATHSAT_LOCUS4466, gene-LATHSAT_LOCUS8787